One subsystem of EMBL GEMs Paraburkholderia sacchari LMG 19450, a genome-scale metabolic model of Paraburkholderia sacchari LMG 19450: 6 reactions and 6 genes.
The model file names no subsystems; reactions are grouped by the subsystem or pathway that their identifiers have in BiGG, VMH, KEGG or MetaCyc, so a group may be only a fragment of its pathway.

1. Acetyl CoA C acyltransferase  decanoyl CoA, EC 2.3.1.16
   Acetyl-CoA + Decanoyl CoA <=> 3-Oxododecanoyl-CoA + CoA  (cytosol)
   Genes: WP_035534678.1

2. Acetyl CoA C acyltransferase  dodecanoyl CoA
   Acetyl-CoA + Dodecanoyl CoA n C120CoA <=> 3-Oxotetradecanoyl-CoA + CoA  (cytosol)
   Genes: WP_035534678.1

3. Acyl CoA dehydrogenase  2 methylbutnoyl CoA, EC 1.3.99.2
   O2 + 2 2-Methylbutanoyl-CoA => 2 H2O + 2 Trans-2-Methylbut-2-enoyl-CoA  (cytosol)
   Genes: WP_035532802.1 or WP_052148198.1

4. Acyl CoA dehydrogenase  decanoyl CoA, EC 1.1.1, 1.3.99.3
   NAD+ + Decanoyl CoA <=> Trans-Dec-2-enoyl-CoA + H+ + NADH  (cytosol)
   Genes: WP_035529240.1 or WP_035533413.1

5. Acyl CoA dehydrogenase  dodecanoyl CoA
   NAD+ + Dodecanoyl CoA n C120CoA <=> H+ + NADH + Trans Dodec 2 enoyl CoA  (cytosol)
   Genes: WP_035529240.1 or WP_035533413.1

6. 3 hydroxyacyl CoA dehydrogenase
   NAD+ + 3-Hydroxy-2-methylpropanoate => H+ + NADH + S Methylmalonate semialdehyde  (cytosol)
   Genes: WP_035534675.1

Subsystem: Lipids